Target: FOXD4L1
Organism: Homo sapiens
Evidence: text mining, prediction, high-throughput screens or automatic expansion of pathway diagrams; not curated as such by hand
Identifier: Q9NU39
Protein name: Forkhead box protein D4-like 1

Text-mined or predicted regulation:
1. Transcription factors without a cited paper, each regulates transcription of FOXD4L1: SUZ12 [ENCODE-proximal]